Glutathione metabolism in Sulfurifustis variabilis

Class: Sulfur metabolism. Proteins placed by automatic annotation (unreviewed entries).

Member: gamma-glutamyltransferase (EC 2.3.2.2); glutathione gamma-glutamate hydrolase (EC 3.4.19.13). Genes: SVA_0489 (A0A1B4V0T0)
  an N-terminal (5-L-glutamyl)-[peptide] + an alpha-amino acid = 5-L-glutamyl amino acid + an N-terminal L-alpha-aminoacyl-[peptide] [RHEA:23904]
  an S-substituted glutathione + H2O = an S-substituted L-cysteinylglycine + L-glutamate [RHEA:59468]
  glutathione + H2O = L-cysteinylglycine + L-glutamate [RHEA:28807]
